L-proline degradation into L-glutamate in Ancylobacter pratisalsi

Class: Amino-acid degradation. Proteins placed by automatic annotation (unreviewed entries).

Sub-pathway: L-glutamate from L-proline
Step 2 of 2: L-glutamate gamma-semialdehyde dehydrogenase (EC 1.2.1.88); proline dehydrogenase (EC 1.5.5.2). Genes: putA (G3A50_19160, A0A6P1YQ71)
  L-glutamate 5-semialdehyde + NAD(+) + H2O = L-glutamate + NADH + 2 H(+) [RHEA:30235]
  L-proline + a quinone = (S)-1-pyrroline-5-carboxylate + a quinol + H(+) [RHEA:23784]
